Organism: Mycolicibacterium cosmeticum. Proteins placed by automatic annotation (unreviewed entries).

Sub-pathway: D-alanine from L-alanine
Step 1 of 1: alanine racemase (EC 5.1.1.1). Genes: alr_1 (BN977_00353, W9AIQ7), alr_3 (BN977_04705, W9B471), alr_2 (BN977_04161, W9BLB1)
  L-alanine = D-alanine [RHEA:20249]

Pathway: D-alanine biosynthesis (amino-acid biosynthesis) in Mycolicibacterium cosmeticum.
